Hexose metabolism in Arcticibacter pallidicorallinus

Class: Carbohydrate metabolism. Proteins placed by automatic annotation (unreviewed entries).

Member: aldose 1-epimerase (EC 5.1.3.3). Genes: B0I27_10241 (A0A2T0U8M0)
  alpha-D-glucose = beta-D-glucose [RHEA:10264]
